L-lysine biosynthesis via AAA pathway in Flavobacterium cellulosilyticum

Class: Amino-acid biosynthesis. Proteins placed by automatic annotation (unreviewed entries).

Sub-pathway: L-lysine from L-alpha-aminoadipate (fungal route)
Step 3 of 3: saccharopine dehydrogenase (NAD(+), L-lysine-forming) (EC 1.5.1.7). Genes: E0F76_08075 (A0A4R5CDD0)
  L-saccharopine + NAD(+) + H2O = L-lysine + 2-oxoglutarate + NADH + H(+) [RHEA:12440]
